Organism: Planktothrix agardhii NIVA-CYA 126/8. Proteins placed by automatic annotation (unreviewed entries).

Sub-pathway: (R)-pantoate from 3-methyl-2-oxobutanoate
Step 1 of 2: 3-methyl-2-oxobutanoate hydroxymethyltransferase (EC 2.1.2.11). Genes: panB (A19Y_3041, A0A073CJJ8)
  (6R)-5,10-methylene-5,6,7,8-tetrahydrofolate + 3-methyl-2-oxobutanoate + H2O = 2-dehydropantoate + (6S)-5,6,7,8-tetrahydrofolate [RHEA:11824]

Sub-pathway: beta-alanine from L-aspartate
Step 1 of 1: aspartate 1-decarboxylase (EC 4.1.1.11). Genes: panD (A19Y_4663, A0A073CNF7)
  L-aspartate + H(+) = beta-alanine + CO2 [RHEA:19497]

Sub-pathway: (R)-pantothenate from (R)-pantoate and beta-alanine
Step 1 of 1: pantoate--beta-alanine ligase (AMP-forming) (EC 6.3.2.1); (d)CMP kinase (EC 2.7.4.25). Genes: panC (A19Y_2708, A0A073CIP3)
  (R)-pantoate + beta-alanine + ATP = (R)-pantothenate + AMP + diphosphate + H(+) [RHEA:10912]
  CMP + ATP = CDP + ADP [RHEA:11600]
  dCMP + ATP = dCDP + ADP [RHEA:25094]

Pathway: (R)-pantothenate biosynthesis (cofactor biosynthesis) in Planktothrix agardhii NIVA-CYA 126/8.
